Glyoxylate and dicarboxylate metabolism - Victivallales bacterium CCUG 44730
KEGG pathway vbc00630
Organism: Victivallales bacterium CCUG 44730 (Prokaryotes > Bacteria > Lentisphaerota > unclassified Victivallales)
Projected from a reference pathway through KEGG orthologs, so not all of it need apply to this organism.
Class: Metabolism > Carbohydrate metabolism

## Reactions
* 2-Phosphoglycolate => Glycolate. 2-Phosphoglycolate + H2O <=> Glycolate + Orthophosphate (R01334, EC 3.1.3.18). Catalysed by phosphoglycolate phosphatase: C5Q97_00400.
* Hydrogen peroxide => Oxygen. 2 Hydrogen peroxide <=> Oxygen + 2 H2O (R00009, EC 1.11.1.6). Catalysed by catalase: C5Q97_11935.
* Glycine => L-Serine. 5,10-Methylenetetrahydrofolate + Glycine + H2O <=> Tetrahydrofolate + L-Serine (R00945, EC 2.1.2.1). Catalysed by glycine hydroxymethyltransferase: C5Q97_14555.
* Glycine => Ammonia. Glycine + Tetrahydrofolate + NAD+ <=> 5,10-Methylenetetrahydrofolate + Ammonia + CO2 + NADH + H+ (R01221, EC 1.4.1.27). Catalysed by dihydrolipoyl dehydrogenase: lpdA (C5Q97_13665); glycine cleavage system T protein (aminomethyltransferase): C5Q97_08470; glycine cleavage system H protein: gcvH (C5Q97_05215).
* Acetyl-CoA + Oxaloacetate <=> Citrate. Citrate + CoA <=> Acetyl-CoA + H2O + Oxaloacetate (R00351, EC 2.3.3.1). Catalysed by citrate synthase: gltA (C5Q97_15050).
* Citrate <=> cis-Aconitate. Citrate <=> cis-Aconitate + H2O (R01325, EC 4.2.1.3). Catalysed by aconitate hydratase: C5Q97_09825.
* cis-Aconitate <=> Isocitrate. Isocitrate <=> cis-Aconitate + H2O (R01900, EC 4.2.1.3). Catalysed by aconitate hydratase: C5Q97_09825.
* L-Glutamate => L-Glutamine. ATP + L-Glutamate + Ammonia <=> ADP + Orthophosphate + L-Glutamine (R00253, EC 6.3.1.2). Catalysed by glutamine synthetase: C5Q97_14250, C5Q97_19870.
* Hydroxypyruvate <=> 2-Hydroxy-3-oxopropanoate (R01394, EC 5.3.1.22). Catalysed by hydroxypyruvate isomerase: C5Q97_00675.
* D-Glycerate => 2-Phospho-D-glycerate. D-Glycerate + ATP <=> 2-Phospho-D-glycerate + ADP (R08572, EC 2.7.1.165). Catalysed by glycerate 2-kinase: C5Q97_19615.
* Acetate => Acetyl-CoA. ATP + Acetate + CoA <=> AMP + Diphosphate + Acetyl-CoA (R00235, EC 6.2.1.1). Catalysed by acetyl-CoA synthetase: C5Q97_19595.
* 4-Hydroxy-2-oxoglutarate <=> Pyruvate + Glyoxylate (R00470, EC 4.1.3.42). Catalysed by 2-dehydro-3-deoxyphosphogluconate aldolase / (4S)-4-hydroxy-2-oxoglutarate aldolase: C5Q97_08075.
* N-Formylderivatives => Formate. 10-Formyltetrahydrofolate + H2O <=> Formate + Tetrahydrofolate (R00944, EC 3.5.1.10). Catalysed by formyltetrahydrofolate deformylase: purU (C5Q97_08265).
* N-Formylderivatives => Formate. L-Formylkynurenine + H2O <=> Formate + L-Kynurenine (R01959, EC 3.5.1.9). Catalysed by arylformamidase: C5Q97_20570.
